DTDP-L-rhamnose biosynthesis in Corynebacterium riegelii

Class: Carbohydrate biosynthesis. Proteins placed by automatic annotation (unreviewed entries).

Other members. Genes: AK829_08890 (A0A0K1REU7)
